Amino acid metabolism > biosynthesis > glutamate family > glutamate-derived amino acids > arginine > argininosuccinate synthetase
Schrenkiella parvula, MapMan bin assignment (PLAZA 5.0)

Identifier: 4.1.1.1.2.3
Parent bin: Amino acid metabolism > biosynthesis > glutamate family > glutamate-derived amino acids > arginine

Genes assigned to this bin (1):
- Sp7g22820
